# Protein homeostasis > ubiquitin-proteasome system > 26S proteasome > regulation

Organism: Pisum sativum
Source: MapMan bin assignment (PLAZA 5.0)

Protein homeostasis > ubiquitin-proteasome system > 26S proteasome > regulation > regulatory protein (PTRE1) (1):
- Psat3g133560

Identifier: 19.2.5.3
Parent bin: Protein homeostasis > ubiquitin-proteasome system > 26S proteasome
Child terms with annotated genes: Protein homeostasis > ubiquitin-proteasome system > 26S proteasome > regulation > regulatory protein (PTRE1) (1)
